Glycolysis / Gluconeogenesis - Croceimicrobium hydrocarbonivorans
KEGG pathway chyd00010
Organism: Croceimicrobium hydrocarbonivorans (Prokaryotes > Bacteria > Bacteroidota > Croceimicrobium)
Projected from a reference pathway through KEGG orthologs, so not all of it need apply to this organism.
Class: Metabolism > Carbohydrate metabolism

Glycolysis (Embden-Meyerhof pathway), glucose => pyruvate (module M00001, complete in this genome):
1) alpha-D-Glucose => alpha-D-Glucose 6-phosphate. ATP + alpha-D-Glucose <=> ADP + alpha-D-Glucose 6-phosphate (R01786, EC 2.7.1.2). Catalysed by glucokinase: H4K34_08225.
2) alpha-D-Glucose 6-phosphate <=> D-Fructose 6-phosphate (R13199, EC 5.3.1.9). Catalysed by glucose-6-phosphate isomerase: pgi (H4K34_06260); glucose/mannose-6-phosphate isomerase: H4K34_08795.
3) D-Fructose 6-phosphate => D-Fructose 1,6-bisphosphate. ATP + D-Fructose 6-phosphate <=> ADP + D-Fructose 1,6-bisphosphate (R00756, EC 2.7.1.11). Catalysed by 6-phosphofructokinase 1: pfkA (H4K34_07200).
4) D-Fructose 1,6-bisphosphate <=> Glycerone phosphate + D-Glyceraldehyde 3-phosphate (R01068, EC 4.1.2.13). Catalysed by fructose-bisphosphate aldolase, class I: H4K34_03225.
5) Glycerone phosphate <=> D-Glyceraldehyde 3-phosphate. D-Glyceraldehyde 3-phosphate <=> Glycerone phosphate (R01015, EC 5.3.1.1). Catalysed by triosephosphate isomerase (TIM): H4K34_02460.
6) D-Glyceraldehyde 3-phosphate <=> 3-Phospho-D-glyceroyl phosphate. D-Glyceraldehyde 3-phosphate + Orthophosphate + NAD+ <=> 3-Phospho-D-glyceroyl phosphate + NADH + H+ (R01061, EC 1.2.1.12). Catalysed by glyceraldehyde 3-phosphate dehydrogenase (phosphorylating): gap (H4K34_01250), gap (H4K34_07205), H4K34_14685.
7) 3-Phospho-D-glyceroyl phosphate <=> 3-Phospho-D-glycerate. ATP + 3-Phospho-D-glycerate <=> ADP + 3-Phospho-D-glyceroyl phosphate (R01512, EC 2.7.2.3). Catalysed by phosphoglycerate kinase: H4K34_08400.
8) 3-Phospho-D-glycerate <=> 2-Phospho-D-glycerate. 2-Phospho-D-glycerate <=> 3-Phospho-D-glycerate (R01518, EC 5.4.2.12). Catalysed by 2,3-bisphosphoglycerate-independent phosphoglycerate mutase: H4K34_03850.
9) 2-Phospho-D-glycerate <=> Phosphoenolpyruvate. 2-Phospho-D-glycerate <=> Phosphoenolpyruvate + H2O (R00658, EC 4.2.1.11). Catalysed by enolase 1/2/3: eno (H4K34_13390).
10) Phosphoenolpyruvate => Pyruvate. ATP + Pyruvate <=> ADP + Phosphoenolpyruvate (R00200, EC 2.7.1.40). Catalysed by pyruvate kinase: pyk (H4K34_08430).

Gluconeogenesis, oxaloacetate => fructose-6P (module M00003, complete in this genome):
1) Oxaloacetate => Phosphoenolpyruvate. ATP + Oxaloacetate <=> ADP + Phosphoenolpyruvate + CO2 (R00341, EC 4.1.1.49). Catalysed by phosphoenolpyruvate carboxykinase (ATP): pckA (H4K34_13535).
2) Phosphoenolpyruvate <=> 2-Phospho-D-glycerate. Reaction R00658 (eno), as in step 9 of module M00001.
3) 2-Phospho-D-glycerate <=> 3-Phospho-D-glycerate. Reaction R01518 (H4K34_03850), as in step 8 of module M00001.
4) 3-Phospho-D-glycerate <=> 3-Phospho-D-glyceroyl phosphate. Reaction R01512 (H4K34_08400), as in step 7 of module M00001.
5) 3-Phospho-D-glyceroyl phosphate <=> D-Glyceraldehyde 3-phosphate. Reaction R01061 (gap, H4K34_14685), as in step 6 of module M00001.
6) D-Glyceraldehyde 3-phosphate <=> Glycerone phosphate. Reaction R01015 (H4K34_02460), as in step 5 of module M00001.
7) Glycerone phosphate + D-Glyceraldehyde 3-phosphate <=> D-Fructose 1,6-bisphosphate. Reaction R01068 (H4K34_03225), as in step 4 of module M00001.
8) D-Fructose 1,6-bisphosphate => D-Fructose 6-phosphate. D-Fructose 1,6-bisphosphate + H2O <=> D-Fructose 6-phosphate + Orthophosphate (R00762, EC 3.1.3.11). Catalysed by fructose-1,6-bisphosphatase I: fbp (H4K34_03965).

Pyruvate oxidation, pyruvate => acetyl-CoA (module M00307, complete in this genome):
1) Pyruvate + Thiamin diphosphate => 2-(alpha-Hydroxyethyl)thiamine diphosphate. Pyruvate + Thiamin diphosphate <=> 2-(alpha-Hydroxyethyl)thiamine diphosphate + CO2 (R00014, EC 1.2.4.1). Catalysed by pyruvate dehydrogenase E1 component subunit alpha: pdhA (H4K34_04370); pyruvate dehydrogenase E1 component subunit beta: H4K34_11855.
2) 2-(alpha-Hydroxyethyl)thiamine diphosphate + Enzyme N6-(lipoyl)lysine <=> [Dihydrolipoyllysine-residue acetyltransferase] S-acetyldihydrolipoyllysine + Thiamin diphosphate (R03270, EC 1.2.4.1). Catalysed by pyruvate dehydrogenase E1 component subunit alpha: pdhA; pyruvate dehydrogenase E1 component subunit beta: H4K34_11855.
3) [Dihydrolipoyllysine-residue acetyltransferase] S-acetyldihydrolipoyllysine <=> Acetyl-CoA + Enzyme N6-(dihydrolipoyl)lysine. Acetyl-CoA + Enzyme N6-(dihydrolipoyl)lysine <=> CoA + [Dihydrolipoyllysine-residue acetyltransferase] S-acetyldihydrolipoyllysine (R02569, EC 2.3.1.12). Catalysed by pyruvate dehydrogenase E2 component (dihydrolipoyllysine-residue acetyltransferase): H4K34_04365.
* Alternative to steps 1-3: Pyruvate => Acetyl-CoA. Pyruvate + CoA + NAD+ <=> Acetyl-CoA + CO2 + NADH + H+ (R00209, EC 1.2.1.104). Catalysed by pyruvate dehydrogenase E1 component subunit alpha: pdhA; pyruvate dehydrogenase E1 component subunit beta: H4K34_11855; dihydrolipoyl dehydrogenase: lpdA (H4K34_00505), lpdA (H4K34_05400); pyruvate dehydrogenase E2 component (dihydrolipoyllysine-residue acetyltransferase): H4K34_04365. Alternatively: 2 Reduced ferredoxin + Acetyl-CoA + CO2 + 2 H+ <=> 2 Oxidized ferredoxin + Pyruvate + CoA (R01196, EC 1.2.7.11). Catalysed by 2-oxoglutarate/2-oxoacid ferredoxin oxidoreductase subunit alpha: H4K34_09665; 2-oxoglutarate/2-oxoacid ferredoxin oxidoreductase subunit beta: H4K34_09670.
4) Enzyme N6-(dihydrolipoyl)lysine <=> Enzyme N6-(lipoyl)lysine. Enzyme N6-(dihydrolipoyl)lysine + NAD+ <=> Enzyme N6-(lipoyl)lysine + NADH + H+ (R07618, EC 1.8.1.4). Catalysed by dihydrolipoyl dehydrogenase: lpdA.

Further reactions:
* beta-D-Glucose => beta-D-Glucose 6-phosphate. ATP + beta-D-Glucose <=> ADP + beta-D-Glucose 6-phosphate (R01600, EC 2.7.1.2). Catalysed by glucokinase: H4K34_08225.
* alpha-D-Glucose 6-phosphate <=> beta-D-Glucose 6-phosphate (R02739, EC 5.3.1.9). Catalysed by glucose-6-phosphate isomerase: pgi; glucose/mannose-6-phosphate isomerase: H4K34_08795.
* alpha-D-Glucose 6-phosphate <=> beta-D-Fructose 6-phosphate (R02740, EC 5.3.1.9). Catalysed by glucose-6-phosphate isomerase: pgi; glucose/mannose-6-phosphate isomerase: H4K34_08795.
* Acetate => Acetyl-CoA. ATP + Acetate + CoA <=> AMP + Diphosphate + Acetyl-CoA (R00235, EC 6.2.1.1). Catalysed by acetyl-CoA synthetase: acs (H4K34_12890).
* Acetaldehyde <=> Acetate. Acetaldehyde + NAD+ + H2O <=> Acetate + NADH + H+ (R00710, EC 1.2.1.3). Catalysed by aldehyde dehydrogenase (NAD+): H4K34_06805.
* Acetaldehyde <=> Acetate. Acetaldehyde + NADP+ + H2O <=> Acetate + NADPH + H+ (R00711, EC 1.2.1.-). Catalysed by aldehyde dehydrogenase: H4K34_12745.
* Ethanol <=> Acetaldehyde. Ethanol + NADP+ <=> Acetaldehyde + NADPH + H+ (R00746, EC 1.1.1.2). Catalysed by alcohol dehydrogenase (NADP+): H4K34_17930.
* D-Glucose 1-phosphate => alpha-D-Glucose. D-Glucose 1-phosphate + H2O <=> alpha-D-Glucose + Orthophosphate (R00947, EC 3.1.3.10). Catalysed by glucose-1-phosphatase: H4K34_07125.
* D-Glucose 1-phosphate <=> alpha-D-Glucose 6-phosphate (R00959, EC 5.4.2.2). Catalysed by phosphoglucomutase: H4K34_17295.

Modules complete in this genome:
* Glycolysis, core module involving three-carbon compounds (M00002)
* Gluconeogenesis, oxaloacetate => fructose-6P (M00003)
* Glycolysis (Embden-Meyerhof pathway), glucose => pyruvate (M00001)
* Pyruvate oxidation, pyruvate => acetyl-CoA (M00307)
